One subsystem of EMBL GEMs Hyphomonas adhaerens MHS 3, a genome-scale metabolic model of Hyphomonas adhaerens MHS 3: 6 reactions and 4 genes.
The model file names no subsystems; reactions are grouped by the subsystem or pathway that their identifiers have in BiGG, VMH, KEGG or MetaCyc, so a group may be only a fragment of its pathway.

- CoA + H2O => 2 H+ + Pantetheine 4'-phosphate + Adenosine 3',5'-bisphosphate in the cytosol. Acyl Carrier Protein Synthase (EC 3.6.1.-), encoded by WP_035570141.1.
- 2 S-Adenosyl-L-methionine + Coproporphyrinogen III + 2 NADPH + 2 Ferredoxin (oxidized form 4:2) => 2 CO2 + 2 5'-Deoxyadenosine + 2 H+ + 2 L-Methionine + 2 NADP+ + Protoporphyrinogen IX + 2 Ferredoxin (reduced form 4:2) in the cytosol. Oxygen Independent coproporphyrinogen-III oxidase, encoded by WP_035569961.1.
- 4-Amino-5-hydroxymethyl-2-methylpyrimidine + CTP => 4-Amino-2-methyl-5-phosphomethylpyrimidine + CDP + H+ in the cytosol. Hydroxymethylpyrimidine kinase (CTP), encoded by WP_035569413.1.
- 4-Amino-5-hydroxymethyl-2-methylpyrimidine + UTP => 4-Amino-2-methyl-5-phosphomethylpyrimidine + H+ + UDP in the cytosol. Hydroxymethylpyrimidine kinase (UTP), encoded by WP_035569413.1.
- 4-Amino-5-hydroxymethyl-2-methylpyrimidine + GTP => 4-Amino-2-methyl-5-phosphomethylpyrimidine + GDP + H+ in the cytosol. Hydroxymethylpyrimidine kinase (GTP), encoded by WP_035569413.1.
- D-4'-Phosphopantothenate + CTP + L-Cysteine => N-((R)-4-Phosphopantothenoyl)-L-cysteine + CDP + H+ + Phosphate in the cytosol. Phosphopantothenate-cysteine ligase (EC 6.3.2.5), encoded by WP_035569198.1.

Subsystem: Vitamins and Cofactor Biosynthesis